A KEGG organism pathway
Organism: Limulus polyphemus (Atlantic horseshoe crab) (Eukaryotes > Animals > other Arthropods > Chelicerates)
Genes are placed on KEGG's reference pathway by orthology. The organism may not use every step.

## Reactions
  [Protein]-L-serine + UDP-N-acetyl-D-galactosamine => Tn antigen. UDP-N-acetyl-D-galactosamine + [Protein]-L-serine <=> UDP + Tn antigen (R05907, EC 2.4.1.41). Catalysed by polypeptide N-acetylgalactosaminyltransferase: 106457032, 106457103, 106457585, 106457797, 106457822, Pgant5 (106457827), 106458464, 106460855, 106465717, 106466743, 106467136, 106470791, 106470969, 106471754, Pgant35A (106472401), 106472402.
  Tn antigen => Thomsen-Friedenreich antigen. UDP-D-galactose + Tn antigen <=> UDP + Thomsen-Friedenreich antigen (R05908, EC 2.4.1.122). Catalysed by glycoprotein-N-acetylgalactosamine 3-beta-galactosyltransferase: 106461034, 106478776.

Name of this pathway: Mucin type O-glycan biosynthesis - Limulus polyphemus (Atlantic horseshoe crab)
KEGG pathway lpol00512
Class: Metabolism > Glycan biosynthesis and metabolism

O-glycans are a class of glycans that modify serine or threonine residues of proteins. Biosynthesis of O-glycans starts from the transfer of N-acetylgalactosamine (GalNAc) to serine or threonine. The first GalNAc may be extended with sugars including galactose, N-acetylglucosamine, fucose, or sialic acid, but not mannose, glucose, or xylose. Depending on the sugars added, there are four common O-glycan core structures, cores 1 through 4, and an additional four, cores 5 though 8. Mucins are highly O-glycosylated glycoproteins ubiquitous in mucous secretions on cell surfaces and in body fluids. Mucin O-glycans can be branched, and many sugars or groups of sugars are antigenic. Important modifications of mucin O-glycans include O-acetylation of sialic acid and O-sulfation of galactose and N-acetylglucosamine.
